Organism: Demequina mangrovi. Proteins placed by automatic annotation (unreviewed entries).

Sub-pathway: L-leucine from 3-methyl-2-oxobutanoate
Step 1 of 4: 2-isopropylmalate synthase (EC 2.3.3.13). Genes: leuA (SAMN05421637_0543, A0A1H6V1M3)
  3-methyl-2-oxobutanoate + acetyl-CoA + H2O = (2S)-2-isopropylmalate + CoA + H(+) [RHEA:21524]
Step 2 of 4: 3-isopropylmalate dehydratase (EC 4.2.1.33). Genes: leuC (SAMN05421637_0708, A0A1H6V7H8), leuD (SAMN05421637_0707, A0A1H6VJP5)
  (2R,3S)-3-isopropylmalate = (2S)-2-isopropylmalate [RHEA:32287]
Step 3 of 4: 3-isopropylmalate dehydrogenase (EC 1.1.1.85). Genes: leuB (SAMN05421637_1348, A0A1H6X967)
  (2R,3S)-3-isopropylmalate + NAD(+) = 4-methyl-2-oxopentanoate + CO2 + NADH [RHEA:32271]
Step 4 of 4: branched-chain-amino-acid transaminase (EC 2.6.1.42). Genes: SAMN05421637_1376 (A0A1H6XBE3)
  L-leucine + 2-oxoglutarate = 4-methyl-2-oxopentanoate + L-glutamate [RHEA:18321]
  L-valine + 2-oxoglutarate = 3-methyl-2-oxobutanoate + L-glutamate [RHEA:24813]
  L-isoleucine + 2-oxoglutarate = (S)-3-methyl-2-oxopentanoate + L-glutamate [RHEA:24801]
Step 4 of 4: branched-chain-amino-acid transaminase (EC 2.6.1.42). Genes: SAMN05421637_1349 (A0A1H6X9A5)
  L-isoleucine + 2-oxoglutarate = (S)-3-methyl-2-oxopentanoate + L-glutamate [RHEA:24801]
  L-leucine + 2-oxoglutarate = 4-methyl-2-oxopentanoate + L-glutamate [RHEA:18321]
  L-valine + 2-oxoglutarate = 3-methyl-2-oxobutanoate + L-glutamate [RHEA:24813]

Pathway: L-leucine biosynthesis (amino-acid biosynthesis) in Demequina mangrovi.
